Type VIII secretion system in Enhydrobacter bin 2004

Genome GCF_030246845.1 (Alphaproteobacteria); 2 of 4 orthologous groups present.

- CsgA, Curli fimbriae curlin subunit, CsgA/CsgB family (COG6058): OJF58_RS01400 (WP_300781282.1, 117 aa)
- CsgF, Type VIII secretion (curli biogenesis) assembly factor CsgF (COG6061): OJF58_RS01385 (WP_300781279.1, 147 aa)
Not found in this genome: CsgC (COG6059), CsgE (COG6060)
